One subsystem of 16bestgem Pythium ultimum, a genome-scale metabolic model of Globisporangium ultimum: 9 reactions and 16 genes.

reaction | equation | compartment | EC | gene rule | PMID
3,4-Dihydroxy-2-butanone 4-phosphate synthase | D-ribulose 5-phosphate -> formate + 1-deoxy-L-glycero-tetrulose 4-phosphate + H+ | cytosol | - | (PYU1_T011874) or (PYU1_T011860) or (PYU1_T013122) or (PYU1_T008630) | -
6,7-Dimethyl-8-(1-D-ribityl)lumazine:6,7-dimethyl-8-(1-D-ribityl) | 5-amino-6-(D-ribitylamino)uracil + 1-deoxy-L-glycero-tetrulose 4-phosphate -> H+ + 6,7-dimethyl-8-(1-D-ribityl)lumazine + phosphate + 2 H2O | cytosol | - | (PYU1_T012366 and PYU1_T012369 and PYU1_T012372 and PYU1_T013667) or (PYU1_T013667) or (PYU1_T012366 and PYU1_T012369 and PYU1_T012372) | -
6,7-Dimethyl-8-(1-D-ribityl)lumazine:6,7-dimethyl-8-(1-D-ribityl) | 2 6,7-dimethyl-8-(1-D-ribityl)lumazine + H+ -> 5-amino-6-(D-ribitylamino)uracil + riboflavin | cytosol | - | (PYU1_T009414) or (PYU1_T012366 and PYU1_T012369 and PYU1_T012372 and PYU1_T013667) or (PYU1_T013667) or (PYU1_T012366 and PYU1_T012369 and PYU1_T012372) | -
ATP:riboflavin 5'-phosphotransferase | ATP + riboflavin -> FMN + ADP + H+ | cytosol | - | (PYU1_T010310) or (PYU1_T003355) | -
ATP:FMN adenylyltransferase | FMN + ATP + H+ <-> FAD + diphosphate | cytosol | - | (PYU1_T005729 and PYU1_T005727) or (PYU1_T004543) or (PYU1_T010310) or (PYU1_T003355) or (PYU1_T005729 and PYU1_T004543 and PYU1_T005727) | -
GTP 7,8-8,9-dihydrolase (pyrophosphate-forming) | 4 H2O + GTP -> 3 H+ + 2 phosphate + 2,5-diamino-6-(5-phospho-D-ribosylamino)pyrimidin-4(3H)-one + formate | cytosol | - | (PYU1_T008630) or (PYU1_T011874) or (PYU1_T013122) or (PYU1_T011860) or (PYU1_T005557) | -
2,5-Diamino-6-hydroxy-4-(5-phosphoribosylamino)-pyrimidine | H+ + H2O + 2,5-diamino-6-(5-phospho-D-ribosylamino)pyrimidin-4(3H)-one -> 5-amino-6-(5-phospho-D-ribosylamino)uracil + ammonium | cytosol | - | PYU1_T008630 | -
5-amino-6-(5-phosphoribosylamino)uracil reductase | 5-amino-6-(5-phospho-D-ribosylamino)uracil + NADPH + H+ -> 5-amino-6-(5-phospho-D-ribitylamino)uracil + NADP+ | cytosol | - | PYU1_T008630 | -
pyrimidine phosphatase | 5-amino-6-(5-phospho-D-ribitylamino)uracil + H2O -> 5-amino-6-(D-ribitylamino)uracil + phosphate | cytosol | - | PYU1_T000468 | -

Genes: PYU1_T011874, PYU1_T011860, PYU1_T013122, PYU1_T008630, PYU1_T005729, PYU1_T005727, PYU1_T004543, PYU1_T010310, PYU1_T003355, PYU1_T005557, PYU1_T012366, PYU1_T012369, PYU1_T012372, PYU1_T013667, PYU1_T009414, PYU1_T000468

Subsystem: flavin biosynthesis I (bacteria and plants)